Organism: Geodermatophilaceae bacterium NBWT11, genome GCA_014218215.1 (Actinomycetota); 10 of 18 orthologous groups of one pathway present.

- Pgi, Glucose-6-phosphate isomerase (COG0166; EC 5.3.1.9): F1C76_00985 (QNG35368.1, 556 aa)
  alpha-D-glucose 6-phosphate = beta-D-fructose 6-phosphate
- PfkA, 6-phosphofructokinase, ATP- or PPi-dependent (COG0205; EC 2.7.1.11;EC 2.7.1.90): F1C76_10725 (QNG37000.1, 448 aa)
  beta-D-fructose 6-phosphate + ATP = beta-D-fructose 1,6-bisphosphate + ADP + H(+); beta-D-fructose 6-phosphate + diphosphate = beta-D-fructose 1,6-bisphosphate + phosphate + H(+)
- RbsK, 6-phosphofructokinase, ribokinase family (COG0524; EC 2.7.1.11): F1C76_02925 (QNG35691.1, 326 aa), F1C76_07340 (QNG36426.1, 304 aa), F1C76_09415 (QNG36785.1, 324 aa), F1C76_11405 (QNG37117.1, 300 aa), F1C76_18455 (QNG38288.1, 330 aa)
  beta-D-fructose 6-phosphate + ATP = beta-D-fructose 1,6-bisphosphate + ADP + H(+)
- Fba, Fructose bisphosphate aldolase, class II (COG0191; EC 4.1.2.13): F1C76_01980 (QNG35538.1, 278 aa), F1C76_07065 (QNG36382.1, 343 aa)
  beta-D-fructose 1,6-bisphosphate = D-glyceraldehyde 3-phosphate + dihydroxyacetone phosphate
- TpiA, Triosephosphate isomerase (COG0149; EC 5.3.1.1): F1C76_00930 (QNG35358.1, 269 aa)
  D-glyceraldehyde 3-phosphate = dihydroxyacetone phosphate
- GapA, Glyceraldehyde-3-phosphate dehydrogenase (COG0057; EC 1.2.1.12): F1C76_00940 (QNG35360.1, 333 aa)
  D-glyceraldehyde 3-phosphate + phosphate + NAD(+) = (2R)-3-phospho-glyceroyl phosphate + NADH + H(+)
- Pgk, 3-phosphoglycerate kinase (COG0126; EC 2.7.2.3): F1C76_00935 (QNG35359.1, 402 aa)
  (2R)-3-phosphoglycerate + ATP = (2R)-3-phospho-glyceroyl phosphate + ADP
- GpmA, Phosphoglycerate mutase, BPG-dependent (COG0588; EC 5.4.2.11): F1C76_06125 (QNG36222.1, 251 aa)
  (2R)-2-phosphoglycerate = (2R)-3-phosphoglycerate
- Eno, Enolase (COG0148; EC 4.2.1.11): F1C76_14355 (QNG37607.1, 427 aa), F1C76_21530 (QNG38771.1, 430 aa)
  (2R)-2-phosphoglycerate = phosphoenolpyruvate + H2O
- PykF, Pyruvate kinase (COG0469; EC 2.7.1.40): F1C76_18885 (QNG38359.1, 471 aa)
  pyruvate + ATP = phosphoenolpyruvate + ADP + H(+)
Not found in this genome: Glk (COG0837), Hxk (COG5026), OxdD (COG2140), Pfk2 (COG4809), Fba1 (COG3588), FbaB (COG1830), GpmI (COG0696), ApgM (COG3635)

Pathway or system: Glycolysis.
